L-phenylalanine degradation in Micromonospora humi

Class: Amino-acid degradation. Proteins placed by automatic annotation (unreviewed entries).

Other members. Genes: GA0070213_115165 (A0A1C5JYU4)
